UDP-N-acetyl-alpha-D-glucosamine biosynthesis in Mycetocola zhadangensis

Class: Nucleotide-sugar biosynthesis. Proteins placed by automatic annotation (unreviewed entries).

Sub-pathway: UDP-N-acetyl-alpha-D-glucosamine from N-acetyl-alpha-D-glucosamine 1-phosphate
Step 1 of 1: UDP-N-acetylglucosamine diphosphorylase (EC 2.7.7.23); glucosamine-1-phosphate N-acetyltransferase (EC 2.3.1.157). Genes: glmU (D9V28_01620, A0A3L7J4J4)
  N-acetyl-alpha-D-glucosamine 1-phosphate + UTP + H(+) = UDP-N-acetyl-alpha-D-glucosamine + diphosphate [RHEA:13509]
  alpha-D-glucosamine 1-phosphate + acetyl-CoA = N-acetyl-alpha-D-glucosamine 1-phosphate + CoA + H(+) [RHEA:13725]
